Organism: Glaucomycena venus. Proteins placed by automatic annotation (unreviewed entries).

Other members. Genes: MVEN_00376600 (A0A8H6YTS1)

Pathway: pyridoxal 5'-phosphate salvage (cofactor metabolism) in Glaucomycena venus.
